One subsystem of KBase model GCF_001262075.1, a genome-scale metabolic model of Ottowia sp. oral taxon 894: 6 reactions and 5 genes.
The model file names no subsystems; reactions are grouped by the subsystem or pathway that their identifiers have in BiGG, VMH, KEGG or MetaCyc, so a group may be only a fragment of its pathway.

- ATP + Toxopyrimidine <=> ADP + H+ + 4-Amino-5-phosphomethyl-2-methylpyrimidine in the cytosol. ATP:4-amino-5-hydroxymethyl-2-methylpyrimidine 5-phosphotransferase (EC 2.7.1.49), encoded by ADJ79_RS02915 and ADJ79_RS10705.
- ATP + H+ + 4-Amino-5-phosphomethyl-2-methylpyrimidine <=> ADP + 4-Amino-2-methyl-5-diphosphomethylpyrimidine in the cytosol. ATP:4-amino-2-methyl-5-phosphomethylpyrimidine phosphotransferase (EC 2.7.4.7), encoded by ADJ79_RS10705 and ADJ79_RS02915.
- 4-Methyl-5--2-phosphoethyl-thiazole + 4-Amino-2-methyl-5-diphosphomethylpyrimidine => PPi + Thiamine phosphate in the cytosol. 2-methyl-4-amino-5-hydroxymethylpyrimidine-diphosphate:4-methyl-5-(2-phosphoethyl)-thiazole 2-methyl-4-aminopyridine-5-methenyltransferase (EC 2.5.1.3), no gene assigned.
- ATP + H+ + Thiamine phosphate <=> ADP + TPP in the cytosol. ATP:thiamin-phosphate phosphotransferase (EC 2.7.4.16), encoded by ADJ79_RS03240.
- Glycine => 3 H+ + Iminoglycine in the cytosol. glycine oxidase (EC 1.4.3.19), encoded by ADJ79_RS02040.
- Pyruvate + H+ + Glyceraldehyde3-phosphate => CO2 + 1-deoxy-D-xylulose5-phosphate in the cytosol. 1-Deoxy-D-xylulose-5-phosphate pyruvate-lyase (carboxylating) (EC 2.2.1.7), encoded by ADJ79_RS11690.

Genes: ADJ79_RS02915, ADJ79_RS10705, ADJ79_RS02040, ADJ79_RS11690, ADJ79_RS03240

Subsystem: Thiamine metabolism